Organism: Herminiimonas fonticola. Proteins placed by automatic annotation (unreviewed entries).

Sub-pathway: L-glutamate 5-semialdehyde from L-glutamate
Step 1 of 2: glutamate 5-kinase (EC 2.7.2.11). Genes: proB (EV677_0804, A0A4R6GH18)
  L-glutamate + ATP = L-glutamyl 5-phosphate + ADP [RHEA:14877]
Step 2 of 2: glutamate-5-semialdehyde dehydrogenase (EC 1.2.1.41). Genes: proA (EV677_0906, A0A4R6GHF5)
  L-glutamate 5-semialdehyde + phosphate + NADP(+) = L-glutamyl 5-phosphate + NADPH + H(+) [RHEA:19541]

Sub-pathway: L-proline from L-glutamate 5-semialdehyde
Step 1 of 1: pyrroline-5-carboxylate reductase (EC 1.5.1.2). Genes: proC (EV677_2495, A0A4V3BV66)
  L-proline + NAD(+) = (S)-1-pyrroline-5-carboxylate + NADH + 2 H(+) [RHEA:14105]
  L-proline + NADP(+) = (S)-1-pyrroline-5-carboxylate + NADPH + 2 H(+) [RHEA:14109]

Not placed at a step:
Other members. Genes: EV677_0099 (A0A4R6GGY9)

Pathway: L-proline biosynthesis (amino-acid biosynthesis) in Herminiimonas fonticola.
